Melibiose degradation in Sorghum bicolor

Organism: Sorghum bicolor. PlantSEED functional roles with their genes and reactions; genes were assigned by protein similarity to curated Arabidopsis enzymes.

Alpha-galactosidase (EC 3.2.1.22)
  genes: Sobic.001G208100, Sobic.001G208200, Sobic.002G151700, Sobic.002G151800, Sobic.002G152100, Sobic.002G417800
  H2O + Melibiose <=> beta-D-Glucose + alpha-D-Galactose

Class: Carbohydrates

MetaCyc pathways covered: melibiose degradation